PpGpp biosynthesis in Ammoniphilus oxalaticus

Class: Purine metabolism. Proteins placed by automatic annotation (unreviewed entries).

Sub-pathway: ppGpp from GTP
Step 1 of 2: GTP diphosphokinase (EC 2.7.6.5). Genes: BEP19_05755 (A0A419SJ41)
  GTP + ATP = guanosine 3'-diphosphate 5'-triphosphate + AMP [RHEA:22088]

Not placed at a step:
Other members. Genes: BEP19_07920 (A0A419SK16)
